Diglucosyl-diacylglycerol biosynthesis in Bacillus tequilensis

Class: Glycolipid metabolism. Proteins placed by automatic annotation (unreviewed entries).

Member: diglucosyl diacylglycerol synthase (1,6-linking) (EC 2.4.1.315). Genes: ugtP (G4P54_11495, A0A6H0WJR0)
  a 1,2-diacyl-sn-glycerol + UDP-alpha-D-glucose = a 1,2-diacyl-3-O-(beta-D-glucopyranosyl)-sn-glycerol + UDP + H(+) [RHEA:17285]
  a 1,2-diacyl-3-O-(beta-D-glucopyranosyl)-sn-glycerol + UDP-alpha-D-glucose = a 1,2-diacyl-3-O-(beta-D-Glc-(1->6)-beta-D-Glc)-sn-glycerol + UDP + H(+) [RHEA:39031]
  a 1,2-diacyl-3-O-(beta-D-Glc-(1->6)-beta-D-Glc)-sn-glycerol + UDP-alpha-D-glucose = a 1,2-diacyl-3-O-(beta-D-Glc-(1->6)-beta-D-Glc-(1->6)-beta-D-Glc)-sn-glycerol + UDP + H(+) [RHEA:39027]
